Valine, leucine, and isoleucine metabolism in Moraxella catarrhalis BC1
Subsystem of AGORA2 Moraxella catarrhalis BC1, a genome-scale metabolic model of Moraxella catarrhalis BC1, version 2.01. It holds 29 reactions and 26 genes.
Reactions are grouped by the subsystem they have in other AGORA2 strains.

1. (R)-2,3-Dihydroxy-3-methylpentanoate:NADP+ oxidoreductase (23DHMPO), EC 1.1.1.86
   (R)-2,3-Dihydroxy-3-methylpentanoate + NADP+ <=> (R)-3-Hydroxy-3-methyl-2-oxopentanoate + H+ + NADPH  (cytoplasm)
   Genes: E9Q_RS06415 or ilvC [WP_003656936.1] or ilvC [WP_003656936.1] or E9Q_RS06415

2. (S)-2-Aceto-2-hydroxybutanoate isomerase (2AHBUTI), EC 1.1.1.86, 5.4.99.3
   (S)-2-Aceto-2-hydroxybutanoate <=> (R)-3-Hydroxy-3-methyl-2-oxopentanoate  (cytoplasm)
   Genes: E9Q_RS06415 or ilvC [WP_003656936.1] or E9Q_RS06415 or ilvC [WP_003656936.1]

3. 3-hydroxyisobutyryl-CoA hydrolase (3HBCOAHL), EC 3.1.2.4
   (S)-3-Hydroxyisobutyryl-CoA + H2O => 3-hydroxy-2-methylpropanoate + CoA + H+  (cytoplasm)
   Genes: E9Q_RS02245 or E9Q_RS02245

4. 3 hydroxyisobutyrate dehydrogenase (HIBD), EC 1.1.1.31
   3-hydroxy-2-methylpropanoate + NAD+ => 2-methyl-3-oxopropanoate + H+ + NADH  (cytoplasm)
   Genes: E9Q_RS02760

5. acyl-CoA dehydrogenase (Isobutiryl-CoA) (ACOADH2), EC 1.3.8.1
   2 isobutyryl-CoA(4-) + O2 => 2 2-Methylprop-2-enoyl-CoA + 2 H2O  (cytoplasm)
   Genes: E9Q_RS02965

6. L-2-aminohexanedioate:L-cysteine:L-valine ligase (AMP-forming, valine-inverting) (AHCVL)
   L-2-aminoadipate(1-) + 3 ATP + L-cysteine + H2O + L-valine <=> 3 AMP + delta(L-2-Aminoadipyl)-L-cysteinyl-D-valine + 3 H+ + 3 Diphosphate  (cytoplasm)
   Genes: WP_003656454.1

7. dihydroxy-acid dehydratase (2,3-dihydroxy-3-methylbutanoate) (DHAD1), EC 4.2.1.9
   (R)-2,3-Dihydroxy-3-methylbutanoate => 3-methyl-2-oxobutanoate + H2O  (cytoplasm)
   Genes: 857576.3.1099.peg

8. 3-methyl-2-oxobutanoate synthase (3MOBS), EC 2.3.3.13, 4.1.3.12
   3-Carboxy-3-hydroxy-4-methylpentanoate + CoA + H+ <=> 3-methyl-2-oxobutanoate + Acetyl-CoA + H2O  (cytoplasm)
   Genes: 857576.3.330.peg

9. Valine Transaminase (VALTA), EC 2.6.1.42, 2.6.1.6
   2-Oxoglutarate + L-valine <=> 3-methyl-2-oxobutanoate + L-glutamate  (cytoplasm)
   Genes: 857576.3.1603_18.peg

10. Valine-pyruvate aminotransferase, reversible (VPAMTr), EC 2.6.1.66
   Pyruvate + L-valine <=> 3-methyl-2-oxobutanoate + L-alanine  (cytoplasm)
   Genes: 857576.3.670.peg

11. Isoleucine Transaminase (ILETA), EC 2.6.1.42
   2-Oxoglutarate + L-isoleucine <=> 3-methyl-2-oxopentanoate + L-glutamate  (cytoplasm)
   Genes: 857576.3.1603_18.peg

12. 2-oxoisovalerate dehydrogenase (acylating; 3-methyl-2-oxopentanoate) (OIVD3), EC 1.2.1.25
   3-methyl-2-oxopentanoate + CoA + NAD+ => 2-methylbutanoyl-CoA(4-) + CO2 + NADH  (cytoplasm)

13. (S)-2-methylbutanoyl-CoA:oxygen 2,3-oxidoreductase (ACOAD20), EC 1.3.8.1
   2 2-methylbutanoyl-CoA(4-) + O2 => 2 2-methylcrotonoyl-CoA(4-) + 2 H2O  (cytoplasm)
   Genes: E9Q_RS02965

14. Leucine Transaminase (LEUTA), EC 2.6.1.42, 2.6.1.6, 2.6.1.67
   2-Oxoglutarate + L-leucine <=> 4-methyl-2-oxopentanoate + L-glutamate  (cytoplasm)
   Genes: 857576.3.1603_18.peg

15. 2-oxoisovalerate dehydrogenase (acylating; 4-methyl-2-oxopentaoate) (OIVD1r), EC 1.2.1.25
   4-methyl-2-oxopentanoate + CoA + NAD+ <=> CO2 + Isovaleryl-CoA + NADH  (cytoplasm)

16. Dihydroxy-acid dehydratase (2,3-dihydroxy-3-methylpentanoate) (DHAD2), EC 4.2.1.9
   (R)-2,3-Dihydroxy-3-methylpentanoate => 3-methyl-2-oxopentanoate + H2O  (cytoplasm)
   Genes: 857576.3.1099.peg

17. (2R,3S)-3-methylmalate:NAD+ oxidoreductase (IPMD2)
   D-erythro-3-Methylmalate + NAD+ => 2-Oxobutanoate + CO2 + NADH  (cytoplasm)
   Genes: 857576.3.1719.peg

18. (S)-2-Aceto-2-hydroxybutanoate pyruvate-lyase (carboxylating) (ACHBPL), EC 2.2.1.6
   2-Oxobutanoate + Hydroxy ethyl Thiamin diphosphate <=> (S)-2-Aceto-2-hydroxybutanoate + Thiamine diphosphate  (cytoplasm)
   Genes: 857576.3.1392_7.peg or 857576.3.1393_6.peg

19. pyruvatethiamin diphosphate acetaldehydetransferase (ACLS_a), EC 2.2.1.6
   H+ + Pyruvate + Thiamine diphosphate => CO2 + Hydroxy ethyl Thiamin diphosphate  (cytoplasm)
   Genes: (E9Q_RS06425 and (E9Q_RS06420 or ilvN [WP_003656937.1])) or E9Q_RS08625

20. 2-Acetolactate pyruvate-lyase (carboxylating) (ACLS_b), EC 2.2.1.6
   (S)-2-Acetolactate + Thiamine diphosphate <=> Hydroxy ethyl Thiamin diphosphate + Pyruvate  (cytoplasm)
   Genes: 857576.3.1392_7.peg or 857576.3.1393_6.peg

21. Lipoamide synthase (LPAMS), EC 1.2.4.1
   S-Acetyldihydrolipoamide + Thiamine diphosphate => Hydroxy ethyl Thiamin diphosphate + lipoamide  (cytoplasm)
   Genes: E9Q_RS08625

22. 3-isopropylmalate dehydrogenase (EC 1.1.1.85) (IPMDr)
   3-Carboxy-2-hydroxy-4-methylpentanoate + NAD+ <=> 3-Carboxy-4-methyl-2-oxopentanoate + H+ + NADH  (cytoplasm)
   Genes: 857576.3.1719.peg

23. 2-Oxo-4-methyl-3-carboxypentanoate decarboxylation (OMCDC), EC 1.1.1.85
   3-Carboxy-4-methyl-2-oxopentanoate + H+ => 4-methyl-2-oxopentanoate + CO2  (cytoplasm)

24. 3-isopropylmalate dehydratase (IPPMIa), EC 4.2.1.33
   3-Carboxy-2-hydroxy-4-methylpentanoate <=> 2-Isopropylmaleate + H2O  (cytoplasm)
   Genes: 857576.3.1716_15.peg or 857576.3.1717_16.peg

25. 2-isopropylmalate hydratase (IPPMIb), EC 4.2.1.33
   2-Isopropylmaleate + H2O <=> 3-Carboxy-3-hydroxy-4-methylpentanoate  (cytoplasm)
   Genes: 857576.3.1716_15.peg or 857576.3.1717_16.peg

26. ketol-acid reductoisomerase (2,3-dihydroxy-3-methylbutanoate) (KARA1), EC 1.1.1.86
   (R)-2,3-Dihydroxy-3-methylbutanoate + NADP+ <=> (S)-2-Acetolactate + H+ + NADPH  (cytoplasm)
   Genes: E9Q_RS06415 or ilvC [WP_003656936.1] or E9Q_RS06415 or ilvC [WP_003656936.1]

27. 2-Methylacetyl-CoA thiolase (MACCOAT), EC 2.3.1.16
   2-methylacetoacetyl-CoA(4-) + CoA => Acetyl-CoA + Propanoyl-CoA  (cytoplasm)
   Genes: E9Q_RS02755 or E9Q_RS05065

28. (2R,3S)-2-methylmalyl-CoA hydro-lyase (2-methylfumaryl-CoA-forming) (MMCOAHL)
   L-erythro-3-Methylmalyl-CoA <=> H2O + H+ + Mesaconyl-CoA  (cytoplasm)
   Genes: E9Q_RS02760 or E9Q_RS09225 or WP_003667205.1

29. 3-oxoacid CoA-transferase (Succinyl-CoA: acetoacetate) (OCOAT1r), EC 2.8.3.5
   Acetoacetate + Succinyl-CoA <=> Acetoacetyl-CoA + Succinate  (cytoplasm)
   Genes: E9Q_RS04070 or E9Q_RS04080 or E9Q_RS04085

Genes: E9Q_RS06415, ilvC, E9Q_RS02245, 857576.3.330.peg, 857576.3.1392_7.peg, 857576.3.1393_6.peg, E9Q_RS06425, E9Q_RS06420, ilvN, E9Q_RS08625, E9Q_RS02965, WP_003656454.1, 857576.3.1099.peg, E9Q_RS02760, 857576.3.1603_18.peg, 857576.3.1719.peg, 857576.3.1716_15.peg, 857576.3.1717_16.peg, E9Q_RS02755, E9Q_RS05065, E9Q_RS09225, WP_003667205.1, E9Q_RS04070, E9Q_RS04080, E9Q_RS04085, 857576.3.670.peg